Organism: Chryseobacterium cheonjiense. Proteins placed by automatic annotation (unreviewed entries).

Other members. Genes: HHL20_15890 (A0A7Y0A8T4)

Pathway: purine nucleoside salvage (purine metabolism) in Chryseobacterium cheonjiense.
